One subsystem of EMBL GEMs Lactobacillus oeni DSM 19972, a genome-scale metabolic model of Lactobacillus oeni DSM 19972: 9 reactions and 10 genes.
The model file names no subsystems; reactions are grouped by the subsystem or pathway that their identifiers have in BiGG, VMH, KEGG or MetaCyc, so a group may be only a fragment of its pathway.

reaction | equation | compartment | EC | gene rule | PMID
D-serine dehydrogenase | NADP+ + D-Serine <=> 2-Aminomalonate semialdehyde + H+ + NADPH | cytosol | - | WP_057896675.1 | -
L-serine dehydrogenase | NADP+ + L-Serine <=> 2-Aminomalonate semialdehyde + H+ + NADPH | cytosol | 1.1.1.276 | WP_057896675.1 | -
Glycerate kinase | ATP + (R)-Glycerate => D-Glycerate 2-phosphate + ADP + H+ | cytosol | 2.7.1.31 | WP_057895335.1 | -
Phosphoglycerate dehydrogenase | 3-Phospho-D-glycerate + NAD+ => 3-Phosphohydroxypyruvate + H+ + NADH | cytosol | 1.1.1.95 | WP_057895547.1 or WP_057895883.1 or WP_057895964.1 or WP_057896506.1 | -
Phosphoserine transaminase | 3-Phosphohydroxypyruvate + L-Glutamate => 2-Oxoglutarate + O-Phospho-L-serine | cytosol | 2.6.1.52 | WP_057895884.1 | -
Phosphoserine phosphatase (L-serine) | H2O + O-Phospho-L-serine => Phosphate + L-Serine | cytosol | 3.1.3.3 | WP_057895494.1 | -
Glycine hydroxymethyltransferase, reversible | L-Serine + 5,6,7,8-Tetrahydrofolate <=> Glycine + H2O + 5,10-Methylenetetrahydrofolate | cytosol | 2.1.2.1 | WP_057896008.1 | -
Glycine C-acetyltransferase | Acetyl-CoA + Glycine <=> L-2-Amino-3-oxobutanoate + CoA | cytosol | 2.3.1.37 | - | -
D-serine deaminase | D-Serine => Ammonium + Pyruvate | cytosol | 4.3.1.18 | WP_083479352.1 | -

Subsystem: Glycine and Serine Metabolism